(E,E)-4,8,12-trimethyltrideca-1,3,7,11-tetraene biosynthesis

Organism: Eucalyptus grandis
Source: EgrandisCyc enzyme list, placed on PMN pathways by enzyme name (computationally predicted pathway/genome database)

Identifier: PWY-6668
Synonyms: TMTT biosynthesis
Pathway class: Terpenoid Biosynthesis
Evidence in the reference record: experimental
References: PMID 16786318, 18398052, 10952311

Summary (from the reference record of this pathway):
General Background 4,8,12-trimethyl-1,3,7,11-tridecatetraene (TMTT) is a volatile homoterpene implicated in attracting pollinators or defending against heribivores in many plant species including Phaseolus lunatus (lima bean), Arabidopsis thaliana col, and Solanum lycopersicum (tomato) [PMID 18842097, 21088219, 10952311, 16786318, 11710601]. In some cases, this volatile compound can participate in tritrophic interactions. For example, in Arabidopsis thaliana col leaf damage by the specialist herbivore pest Pieris rapae can lead to TMTT production which then attracts the parasitoid wasp Cotesia rubecula to feed on P. rapae larvae and to reduce herbivore-induced damage [PMID 11710601]. About This Pathway The GGPP isoprenoid precursor to this pathway is first acted on by a terpene synthase to form (E,E)-geranyllinalool. TMTT is synthesized next through the activity of a cytochrome p450 monooxygenase, but, the exact mechanism of enzyme action is still being investigated. For instance, it is possible that CYP82G1, a p450 enzyme from Arabidopsis, may promote the direct transformation of (E,E)-geranyllinalool to TMTT with the concomittant release of but-1-en-3-one as depicted in this pathway diagram. However, this reaction is labeled a "hypothetical" because the formation of but-1-en-3-one has not been detected in yeast overexpressing CYP82G1. It is also possible that a two-step conversion may occur that includes the formation of intermediate C-18 compound (E,E)-farnesylacetone, but this intermediate has also not been observed in yeast studies using CYP82G1 nor did it act as a good substrate for that enzyme [PMID 21088219]. However, (E,E)-farnesylacetone has been detected to exist in numerous plant species such as Commiphora parvifolia and Salvia hierosolymitana [PMID 20335939, 19935471]. Several researchers have examined this (E,E)-geranyllinalool to TMTT chemical conversion in different plants (see refs in [PMID 21088219]), but further work will be required to clarify the exact manner in which the final step of this pathway is executed. Several lines of evidence suggest that multiple layers of regulation contribute to the control of CYP82G1 and the biosynthesis of TMTT. For example, GES and CYP82G1 both have increased transcript levels in response to treatment with a fungal peptide elicitor [PMID 21088219]. Also, interestingly, mutants that lack CYP82G1 fail to make TMTT but do not accumulate its precursor (E,E)-geranyllinalool suggesting that some sort of feedback inhibition may control the flux into this pathway [PMID 21088219]. In addition, TMTT production depends, in an unknown way, on the jasmonate-signalling associated F-box protein COI1 [PMID 21088219].

Reaction steps:
1. geranylgeranyl diphosphate + H2O => (E,E)-geranyllinalool + diphosphate (EC 4.2.3.144; RXN-10441)
   enzyme: (E,E)-geranyllinalool synthase, encoded by Eucgr.D00666
2. H+ + (E,E)-geranyllinalool + NADPH + dioxygen => 4,8,12-trimethyl-1,3,7,11-tridecatetraene + but-1-en-3-one + NADP+ + 2 H2O (EC 1.14.14.58; RXN-8620)
   enzyme: TMTT synthase, encoded by Eucgr.K02129, Eucgr.K02128

Genes (3): Eucgr.D00666, Eucgr.K02129, Eucgr.K02128
